A KEGG organism pathway
Organism: Strix uralensis (Ural owl) (Eukaryotes > Animals > Birds > Strigiformes)
Projected from a reference pathway through KEGG orthologs, so not all of it need apply to this organism.
Only part of this genome's gene assignments is listed here.

## Genes
TYRO3 (141943138): TYRO3 protein tyrosine kinase 3 [K05116; EC 2.7.10.1]
141937235: C-type lectin domain family 4 member L/M [K06563]

Name of this pathway: Virion - Flavivirus and Alphavirus - Strix uralensis (Ural owl)
KEGG pathway sura03264
Class: Genetic Information Processing > Information processing in viruses
